Organism: Schrenkiella parvula
Source: MapMan bin assignment (PLAZA 5.0)

Genes assigned to this bin (3):
- Sp4g06960
- Sp6g35720
- Sp2g25430

MapMan bin: Protein modification > phosphorylation > TKL protein kinase superfamily > LRR-XIII protein kinase families > protein kinase (LRR-XIIIb)
Identifier: 18.4.1.13.2
Parent bin: Protein modification > phosphorylation > TKL protein kinase superfamily > LRR-XIII protein kinase families
